A KEGG organism pathway
Organism: Brachybacterium faecium (Prokaryotes > Bacteria > Actinomycetota > Brachybacterium)
Genes are placed on KEGG's reference pathway by orthology. The organism may not use every step.

[Reactions]
- L-Selenocysteine => L-Alanine + Hydrogen selenide. L-Selenocysteine + Reduced acceptor <=> Hydrogen selenide + L-Alanine + Acceptor (R03599, EC 4.4.1.16). Catalysed by cysteine desulfurase / selenocysteine lyase: Bfae_16680.
- Hydrogen selenide => Selenophosphoric acid. ATP + Hydrogen selenide + H2O <=> AMP + Selenophosphoric acid + Orthophosphate (R03595, EC 2.7.9.3). Catalysed by selenide, water dikinase: Bfae_09630.
- L-Seryl-tRNA(Sec) + Selenophosphoric acid => L-Selenocysteinyl-tRNA(Sec). L-Seryl-tRNA(Sec) + Selenophosphoric acid <=> L-Selenocysteinyl-tRNA(Sec) + Orthophosphate (R08219, EC 2.9.1.1). Catalysed by L-seryl-tRNA(Ser) seleniumtransferase: Bfae_09650.
- L-Selenocystathionine => Selenohomocysteine. L-Selenocystathionine + H2O <=> Selenohomocysteine + Ammonia + Pyruvate (R04941, EC 4.4.1.13). Catalysed by cysteine-S-conjugate beta-lyase: Bfae_08030.
- Selenohomocysteine => L-Selenomethionine. Selenohomocysteine + 5-Methyltetrahydropteroyltri-L-glutamate <=> L-Selenomethionine + Tetrahydropteroyltri-L-glutamate (R09365, EC 2.1.1.14). Catalysed by 5-methyltetrahydropteroyltriglutamate--homocysteine methyltransferase: Bfae_12410, Bfae_02700.
- L-Selenomethionine => Selenomethionyl-tRNA(Met). ATP + L-Selenomethionine + tRNA(Met) <=> AMP + Diphosphate + Selenomethionyl-tRNA(Met) (R04773, EC 6.1.1.10). Catalysed by methionyl-tRNA synthetase: Bfae_17560.
- Selenite => Hydrogen selenide. Hydrogen selenide + 3 NADP+ + 3 H2O <=> Selenite + 3 NADPH + 5 H+ (R03596, EC 1.8.1.9). Catalysed by thioredoxin reductase (NADPH): Bfae_31890.
- Methylselenic acid => Methaneselenol. 2 NADPH + 2 H+ + Methylselenic acid <=> 2 NADP+ + 2 H2O + Methaneselenol (R09372, EC 1.8.1.9). Catalysed by thioredoxin reductase (NADPH): Bfae_31890.

Name of this pathway: Selenocompound metabolism - Brachybacterium faecium
KEGG pathway bfa00450
Class: Metabolism > Metabolism of other amino acids
